A KEGG organism pathway
Organism: Symphalangus syndactylus (siamang) (Eukaryotes > Animals > Mammals > Primates)
The steps and any description are KEGG's general ones. This genome's genes are matched to them by orthology.

[Interactions and regulation (reference wiring, genes placed by orthology)]
* TLR3 activates TICAM1/129458821 [TRIF].
* TICAM1/129458821 [TRIF] activates TRAF3.
* TRAF3 activates the complex of TBK1 + IKBKE.
* The complex of TBK1 + IKBKE activates IRF7 and IRF3 by phosphorylation.
* IRF7 indirectly activates IRF7 and the complex of IRF7 + IRF3.
* IRF7 induces expression of IFNA6 group (IFNA6, 129490328 [IFNA], 129490329 [IFNA], 129490331 [IFNA], 129490333 [IFNA], 129490334 [IFNA], 129490335 [IFNA], 129490336 [IFNA], 129490337 [IFNA], 129490338 [IFNA], 129490339 [IFNA]).
* The complex of IRF7 + IRF3 activates CREBBP/EP300.
* CREBBP/EP300 induces expression of IFNB1.
* IRF3 indirectly activates IRF3.
* IRF3 activates CREBBP/EP300.
* IFNB1 group (IFNB1, IFNA6, 129490328 [IFNA], 129490329 [IFNA], 129490331 [IFNA], 129490333 [IFNA], 129490334 [IFNA], 129490335 [IFNA], 129490336 [IFNA], 129490337 [IFNA], 129490338 [IFNA], 129490339 [IFNA]) activates IFNAR1/IFNAR2.
* IFNAR1/IFNAR2 activates JAK1 and TYK2.
* JAK1 activates the complex of STAT2 + STAT1.
* The complex of STAT2 + STAT1 binds IRF9.
* IRF9 induces expression of IRF7 and EIF2AK2.
* TYK2 activates the complex of STAT2 + STAT1.
* FADD activates CASP8.
* CASP8 activates BID.
* BID activates BAX and BAK1.
* BAK1 indirectly activates CYCS group (CYCS, 129457780 [CYC], 129464216 [CYC], 129473235 [CYC], 129476232 [CYC], 129479615 [CYC], 129484990 [CYC], 129487637 [CYC], 129488785 [CYC], 129492210 [CYC]).
* CYCS group indirectly activates BAX.
* CYCS group activates CASP9.
* CASP9 activates CASP3.
* MAPK12 group (MAPK12, MAPK11, MAPK13, MAPK14) binds MAP2K6 and MAPKAPK2.
* MAPKAPK2 inhibits ZFP36 by phosphorylation.
* ZFP36 indirectly activates IL6 and CSF2.
* MAP2K6 binds MAPKAPK2.
* MAPK12 group activates MAPKAPK2 by phosphorylation.
* TRADD activates TRAF2.
* TRAF2 activates CHUK/IKBKB/IKBKG.
* CHUK/IKBKB/IKBKG phosphorylates NFKBIA.
* NFKB1/RELA dissociates from NFKBIA.
* The complex of ATG14 + PIK3C3 + BECN2/BECN1 activates MAP1LC3B group (MAP1LC3B, MAP1LC3C, MAP1LC3A, 129460432 [MAP1LC], 129490352 [MAP1LC]).
* ATG3 activates MAP1LC3B group.
* TP53 induces expression of CDKN1A.
* CDKN1A inhibits CDK4/CDK6.
* CDK4/CDK6 phosphorylates RB1.
* RB1 dissociates from E2F1/E2F2/E2F3.
* GNB1 group (GNB1, GNB2, GNB5, GNG3, GNG4, GNG7, GNG8, GNG10, GNG11, GNG12, GNG13, GNGT1, GNGT2, 129479145 [GNG5], 129479644 [GNG5]) activates PIK3CG/PIK3R5/PIK3R6 and HRAS/KRAS/NRAS.
* HRAS/KRAS/NRAS activates RAF1.
* RAF1 activates MAP2K1/MAP2K2 by phosphorylation.
* MAP2K1/MAP2K2 activates MAPK1/MAPK3 by phosphorylation.
* MAPK1/MAPK3 activates HIF1A and FOS/JUN by phosphorylation.
* HIF1A induces expression of VEGFA, CXCL1/129492252 [CXCL1_2_3]/129492254 [CXCL1_2_3] and FGF2.
* FOS/JUN induces expression of PDGFB, VEGFA, ANGPT2, CXCL1/129492252 [CXCL1_2_3]/129492254 [CXCL1_2_3] and FGF2.
* PIK3CG/PIK3R5/PIK3R6 indirectly activates PREX1.
* PREX1 activates RAC1.
* RAC1 indirectly activates MAPK8/MAPK9/MAPK10.
* MAPK8/MAPK9/MAPK10 activates NFKB1/RELA.
* NFKB1/RELA induces expression of IL6, CXCL8, CXCL1/129492252 [CXCL1_2_3]/129492254 [CXCL1_2_3] and FGF2.
* SYK activates HRAS/KRAS/NRAS, PIK3CD group (PIK3CD, PIK3CB, PIK3CA, PIK3R2, PIK3R1, PIK3R3) and PLCG2.
* PIK3CD group activates Phosphatidylinositol-3,4,5-trisphosphate.
* Phosphatidylinositol-3,4,5-trisphosphate activates AKT3/AKT2/AKT1.
* AKT3/AKT2/AKT1 indirectly activates MTOR.
* AKT3/AKT2/AKT1 activates CHUK/IKBKB/IKBKG by phosphorylation.
* NFKBIA dissociates from NFKB1/RELA.
* PLCG2 activates D-myo-Inositol 1,4,5-trisphosphate and Diacylglycerol.
* D-myo-Inositol 1,4,5-trisphosphate activates ITPR1/ITPR2/ITPR3.
* ITPR1/ITPR2/ITPR3 activates Calcium cation.
* Calcium cation activates CALM3 group (CALM3, CALM2, CALML6, CALML4, CALM1, CALML3, CALML5, 129463819 [CALM]).
* CALM3 group binds PPP3CB group (PPP3CB, PPP3CC, PPP3CA, PPP3R1, PPP3R2).
* PPP3CB group activates NFATC1 group (NFATC1, NFATC2, NFATC3, NFATC4) by dephosphorylation.
* NFATC1 group induces expression of RCAN1, CXCL1/129492252 [CXCL1_2_3]/129492254 [CXCL1_2_3] and FGF2.
* PLCG1 activates D-myo-Inositol 1,4,5-trisphosphate and Diacylglycerol.
* MAP2K4/MAP2K7 activates MAPK8/MAPK9/MAPK10.
* MAPK8/MAPK9/MAPK10 activates FOS/JUN by phosphorylation.
* IL6ST activates JAK2.
* JAK2 activates STAT3.
* GSK3B inhibits CTNNB1 by phosphorylation.
* CTNNB1 activates TCF7 group (TCF7, TCF7L1, TCF7L2, LEF1).
* TCF7 group induces expression of JUN, CREB1, CCND1 and MYC.

[Genes]
* PIK3C3 (129458100): (RefSeq) phosphatidylinositol 3-kinase catalytic subunit type 3 isoform X4 [K00914; EC 2.7.1.137]
* PIK3CD (129472333): (RefSeq) phosphatidylinositol 4,5-bisphosphate 3-kinase catalytic subunit delta isoform isoform X3 [K00922; EC 2.7.1.153]
* PIK3CB (129491246): (RefSeq) phosphatidylinositol 4,5-bisphosphate 3-kinase catalytic subunit beta isoform isoform X1 [K00922; EC 2.7.1.153]
* PIK3CA (134733102): (RefSeq) phosphatidylinositol 4,5-bisphosphate 3-kinase catalytic subunit alpha isoform isoform X1 [K00922; EC 2.7.1.153]
* PLCG1 (129474522): (RefSeq) 1-phosphatidylinositol 4,5-bisphosphate phosphodiesterase gamma-1 isoform X3 [K01116; EC 3.1.4.11]
* CDK4 (129465288): cyclin-dependent kinase 4 [K02089; EC 2.7.11.22]
* CDK6 (129479499): cyclin-dependent kinase 6 [K02091; EC 2.7.11.22]
* CTNNB1 (129484046): catenin beta 1 [K02105]
* BAX (129459988): apoptosis regulator BAX [K02159]
* CALM3 (129459508): (RefSeq) calmodulin-3 [K02183]
* CALM2 (129461642): (RefSeq) calmodulin-2 isoform X1 [K02183]
* 129463819: calmodulin-like [K02183]
* CALML6 (129472275): (RefSeq) calmodulin-like protein 6 isoform X1 [K02183]
* CALML4 (129482345): (RefSeq) calmodulin-like protein 4 isoform X2 [K02183]
* CALM1 (129487544): (RefSeq) calmodulin-1 [K02183]
* CALML3 (129491721): (RefSeq) calmodulin-like protein 3 isoform X1 [K02183]
* CALML5 (129492035): (RefSeq) calmodulin-like protein 5 [K02183]
* CASP3 (129481304): caspase 3 [K02187; EC 3.4.22.56]
* FADD (129478993): FAS-associated death domain protein [K02373]
* NFKB1 (129492054): nuclear factor NF-kappa-B p105 subunit [K02580]
* TCF7 (129457838): transcription factor 7 [K02620]
* PIK3R2 (129460949): (RefSeq) phosphatidylinositol 3-kinase regulatory subunit beta [K02649]
* PIK3R1 (129467232): (RefSeq) phosphatidylinositol 3-kinase regulatory subunit alpha isoform X1 [K02649]
* PIK3R3 (129469116): (RefSeq) phosphatidylinositol 3-kinase regulatory subunit gamma isoform X1 [K02649]
* HRAS (129471483): (RefSeq) GTPase HRas isoform X2 [K02833]
* 129457692: ubiquitin-large subunit ribosomal protein L40e [K02927]
* 129458609: ubiquitin-large subunit ribosomal protein L40e [K02927]
* UBA52 (129459600): ubiquitin-large subunit ribosomal protein L40e [K02927]
* 129483139: ubiquitin-large subunit ribosomal protein L40e [K02927]
* 129486775: ubiquitin-large subunit ribosomal protein L40e [K02927]
* RPS27A (129461532): ubiquitin-small subunit ribosomal protein S27Ae [K02977]
* 129463147: ubiquitin-small subunit ribosomal protein S27Ae [K02977]
* 129472967: ubiquitin-small subunit ribosomal protein S27Ae [K02977]
* 129485936: ubiquitin-small subunit ribosomal protein S27Ae [K02977]
* GSK3B (129471539): glycogen synthase kinase 3 beta [K03083; EC 2.7.11.26]
* TRADD (129492987): tumor necrosis factor receptor type 1-associated DEATH domain protein [K03171]
* TRAF2 (129478662): TNF receptor-associated factor 2 [K03173; EC 2.3.2.27]
* TRAF3 (129487417): TNF receptor-associated factor 3 [K03174]
* C3 (129461217): (RefSeq) complement C3 [K03990]
* CCR1 (129483092): C-C chemokine receptor type 1 [K04176]
* CCR3 (129491017): C-C chemokine receptor type 3 [K04178]
* CCR4 (129485447): C-C chemokine receptor type 4 [K04179]
* CCR5 (129483072): C-C chemokine receptor type 5 [K04180]
* CCR8 (129484379): C-C chemokine receptor type 8 [K04183]
* GNG12 (134734051): guanine nucleotide-binding protein G(I)/G(S)/G(O) subunit gamma-12 [K04347]
* PPP3CB (129481018): serine/threonine-protein phosphatase 2B catalytic subunit [K04348; EC 3.1.3.16]
* PPP3CC (129491385): serine/threonine-protein phosphatase 2B catalytic subunit [K04348; EC 3.1.3.16]
* PPP3CA (129492063): serine/threonine-protein phosphatase 2B catalytic subunit [K04348; EC 3.1.3.16]
* RAF1 (129471104): RAF proto-oncogene serine/threonine-protein kinase [K04366; EC 2.7.11.1]
* MAP2K1 (129482364): mitogen-activated protein kinase kinase 1 [K04368; EC 2.7.12.2]
* MAP2K2 (129466637): mitogen-activated protein kinase kinase 2 [K04369; EC 2.7.12.2]
* MAPK1 (129467682): mitogen-activated protein kinase 1/3 [K04371; EC 2.7.11.24]
* MAPK3 (129492526): mitogen-activated protein kinase 1/3 [K04371; EC 2.7.11.24]
* MYC (129486811): Myc proto-oncogene protein [K04377]
* FOS (129487641): (RefSeq) protein C-Fos isoform X1 [K04379]
* RAC1 (129489573): (RefSeq) ras-related C3 botulinum toxin substrate 1 isoform X2 [K04392]
* CASP8 (129488275): caspase 8 [K04398; EC 3.4.22.61]
* CASP9 (129472509): caspase 9 [K04399; EC 3.4.22.62]
* MAP2K4 (129470325): mitogen-activated protein kinase kinase 4 [K04430; EC 2.7.12.2]
* MAP2K7 (129459372): mitogen-activated protein kinase kinase 7 [K04431; EC 2.7.12.2]
* MAP2K6 (129461683): mitogen-activated protein kinase kinase 6 [K04433; EC 2.7.12.2]
* MAPK8 (129480890): mitogen-activated protein kinase 8/9/10 (c-Jun N-terminal kinase) [K04440; EC 2.7.11.24]
* MAPK9 (129485903): mitogen-activated protein kinase 8/9/10 (c-Jun N-terminal kinase) [K04440; EC 2.7.11.24]
* MAPK10 (129492160): mitogen-activated protein kinase 8/9/10 (c-Jun N-terminal kinase) [K04440; EC 2.7.11.24]
* MAPK12 (129468569): p38 MAP kinase [K04441; EC 2.7.11.24]
* MAPK11 (129468570): p38 MAP kinase [K04441; EC 2.7.11.24]
* MAPK13 (129473645): p38 MAP kinase [K04441; EC 2.7.11.24]
* MAPK14 (129473646): p38 MAP kinase [K04441; EC 2.7.11.24]
* MAPKAPK2 (129458135): mitogen-activated protein kinase-activated protein kinase 2 [K04443; EC 2.7.11.1]
* NFATC1 (129491438): nuclear factor of activated T-cells, cytoplasmic 1 [K04446]
* JAK2 (129490428): Janus kinase 2 [K04447; EC 2.7.10.2]
* JUN (129458421): transcription factor AP-1 [K04448]
* TP53 (129469721): tumor protein p53 [K04451]
* AKT3 (129458783): RAC serine/threonine-protein kinase [K04456; EC 2.7.11.1]
* AKT2 (129466472): RAC serine/threonine-protein kinase [K04456; EC 2.7.11.1]
* AKT1 (129487386): RAC serine/threonine-protein kinase [K04456; EC 2.7.11.1]
* CHUK (129467595): inhibitor of nuclear factor kappa-B kinase subunit alpha [K04467; EC 2.7.11.10]
* TCF7L1 (129461823): transcription factor 7-like 1 [K04490]
* TCF7L2 (129466010): transcription factor 7-like 2 [K04491]
* LEF1 (129492012): lymphoid enhancer-binding factor 1 [K04492]
* CREBBP (129462673): E1A/CREB-binding protein [K04498; EC 2.3.1.48]
* EP300 (129467881): E1A/CREB-binding protein [K04498; EC 2.3.1.48]
* CCND1 (129478909): G1/S-specific cyclin-D1 [K04503]
* GNB1 (129472317): guanine nucleotide-binding protein G(I)/G(S)/G(T) subunit beta-1 [K04536]
* GNB2 (129489668): guanine nucleotide-binding protein G(I)/G(S)/G(T) subunit beta-2 [K04537]
* GNB5 (129482781): guanine nucleotide-binding protein subunit beta-5 [K04539]
* GNG3 (129489950): guanine nucleotide-binding protein G(I)/G(S)/G(O) subunit gamma-3 [K04540]
* GNG4 (129458224): guanine nucleotide-binding protein G(I)/G(S)/G(O) subunit gamma-4 [K04541]
* 129479145: guanine nucleotide-binding protein G(I)/G(S)/G(O) subunit gamma-5 [K04542]
* 129479644: guanine nucleotide-binding protein G(I)/G(S)/G(O) subunit gamma-5 [K04542]
* GNG7 (129466550): guanine nucleotide-binding protein G(I)/G(S)/G(O) subunit gamma-7 [K04543]
* GNG8 (129459512): guanine nucleotide-binding protein G(I)/G(S)/G(O) subunit gamma-8 [K04544]
* GNG10 (129479028): guanine nucleotide-binding protein G(I)/G(S)/G(O) subunit gamma-10 [K04545]
* GNG11 (129479491): guanine nucleotide-binding protein G(I)/G(S)/G(O) subunit gamma-11 [K04546]
* GNG13 (129462349): guanine nucleotide-binding protein G(I)/G(S)/G(O) subunit gamma-13 [K04547]
* GNGT1 (129478379): guanine nucleotide-binding protein G(T) subunit gamma-T1 [K04548]
* GNGT2 (129470675): guanine nucleotide-binding protein G(I)/G(S)/G(O) subunit gamma-T2 [K04549]
* STAT3 (129469416): signal transducer and activator of transcription 3 [K04692]
* IRF9 (129489316): interferon regulatory factor 9 [K04693]
* BID (129468118): BH3 interacting domain death agonist [K04726]
* NFKBIA (129489215): (RefSeq) NF-kappa-B inhibitor alpha [K04734]
* RELA (129469920): transcription factor p65 [K04735]
* ITPR1 (129471345): inositol 1,4,5-triphosphate receptor type 1 [K04958]
* ITPR2 (129483233): inositol 1,4,5-triphosphate receptor type 2 [K04959]
* ITPR3 (129473782): inositol 1,4,5-triphosphate receptor type 3 [K04960]
* IL6ST (129467716): interleukin 6 signal transducer [K05060]
* IFNAR1 (129482939): interferon receptor 1 [K05130]
* IFNAR2 (129482940): interferon receptor 2 [K05131]
* IFNGR1 (129474134): interferon gamma receptor 1 [K05132]
* TLR3 (129481333): toll-like receptor 3 [K05401]
* IL6 (129479410): interleukin 6 [K05405]
* TBK1 (129466309): (RefSeq) serine\/threonine-protein kinase TBK1 isoform X2 [K05410; EC 2.7.11.10]
* IRF3 (129459934): (RefSeq) interferon regulatory factor 3 isoform X1 [K05411]
* CD86 (129471723): CD86 antigen [K05413]
* 129490328: interferon alpha [K05414]
* 129490329: interferon alpha [K05414]
* IFNA6 (129490330): interferon alpha [K05414]
* 129490331: interferon alpha [K05414]
* 129490333: interferon alpha [K05414]
* 129490334: interferon alpha [K05414]
* 129490335: interferon alpha [K05414]
* 129490336: interferon alpha [K05414]
* 129490337: interferon alpha [K05414]
* 129490338: interferon alpha [K05414]
* 129490339: interferon alpha [K05414]
* IFNB1 (129490755): interferon beta [K05415]
* CSF2 (129493023): granulocyte-macrophage colony-stimulating factor [K05427]
* VEGFA (129473483): vascular endothelial growth factor A [K05448]
* ANGPT2 (129487779): angiopoietin 2 [K05466]
* CXCL1 (129491725): C-X-C motif chemokine 1/2/3 [K05505]
* 129492252: C-X-C motif chemokine 1/2/3 [K05505]
* 129492254: C-X-C motif chemokine 1/2/3 [K05505]
* SRC (129474246): (RefSeq) proto-oncogene tyrosine-protein kinase Src isoform X1 [K05704; EC 2.7.10.2]
* 129458821: toll-like receptor adapter molecule 1 [K05842]
* TICAM1 (129467053): toll-like receptor adapter molecule 1 [K05842]
* LYN (129486443): (RefSeq) tyrosine-protein kinase Lyn isoform X2 [K05854; EC 2.7.10.2]
* SYK (129479224): spleen tyrosine kinase [K05855; EC 2.7.10.2]
* PLCG2 (129493473): (RefSeq) 1-phosphatidylinositol 4,5-bisphosphate phosphodiesterase gamma-2 isoform X1 [K05859; EC 3.1.4.11]
* CREB1 (129488339): cyclic AMP-responsive element-binding protein 1 [K05870]
* PPP3R1 (129462639): serine/threonine-protein phosphatase 2B regulatory subunit [K06268]
* PPP3R2 (129479089): serine/threonine-protein phosphatase 2B regulatory subunit [K06268]
* ICAM1 (129460413): intercellular adhesion molecule 1 [K06490]
* RB1 (129464058): retinoblastoma-associated protein [K06618]
* E2F3 (129473332): transcription factor E2F3 [K06620]
* CDKN1A (129473287): cyclin-dependent kinase inhibitor 1A [K06625]
* 129473036: MHC class I antigen [K06751]
* 129473817: MHC class I antigen [K06751]
* 129473821: MHC class I antigen [K06751]
* 129473822: MHC class I antigen [K06751]
* 129473824: MHC class I antigen [K06751]
* 129473827: MHC class I antigen [K06751]
* MTOR (129472588): (RefSeq) serine\/threonine-protein kinase mTOR isoform X1 [K07203; EC 2.7.11.1]
* IKBKB (129491548): inhibitor of nuclear factor kappa-B kinase subunit beta [K07209; EC 2.7.11.10]
* IKBKG (129476172): inhibitor of nuclear factor kappa-B kinase subunit gamma [K07210]
* IKBKE (129458340): inhibitor of nuclear factor kappa-B kinase subunit epsilon [K07211; EC 2.7.11.10]
* KRAS (129483245): (RefSeq) GTPase KRas [K07827]
* NRAS (134734188): (RefSeq) GTPase NRas [K07828]
* MICB (129473041): MHC class I-related protein [K07985]
* HIF1A (129487795): hypoxia-inducible factor 1 alpha [K08268]
* BECN2 (129458346): (RefSeq) beclin-2 [K08334]
* BECN1 (129469382): (RefSeq) beclin-1 isoform X1 [K08334]
* ATG3 (129470963): (RefSeq) ubiquitin-like-conjugating enzyme ATG3 [K08343]
* 129457780: cytochrome c [K08738]
* 129464216: cytochrome c [K08738]
* 129473235: cytochrome c [K08738]
* 129476232: cytochrome c [K08738]
* 129479615: cytochrome c [K08738]
* 129484990: cytochrome c [K08738]
* 129487637: cytochrome c [K08738]
* 129488785: cytochrome c [K08738]
* CYCS (129490137): cytochrome c [K08738]
* 129492210: cytochrome c [K08738]
* UBC (129459478): ubiquitin B/C [K08770]
* UBB (129470745): ubiquitin B/C [K08770]
* HCK (129474502): (RefSeq) tyrosine-protein kinase HCK isoform X1 [K08893; EC 2.7.10.2]
* E2F2 (129472292): transcription factor E2F2 [K09389]
* IRF7 (129471468): interferon regulatory factor 7 [K09447]
* CXCL8 (129491726): interleukin 8 [K10030]
* MAP1LC3B (129457497): (RefSeq) microtubule-associated proteins 1A\/1B light chain 3B isoform X1 [K10435]
* MAP1LC3C (129458347): (RefSeq) microtubule-associated proteins 1A\/1B light chain 3C [K10435]
* 129460432: microtubule-associated proteins 1A\/1B light chain 3B-like [K10435]
* MAP1LC3A (129474547): (RefSeq) microtubule-associated proteins 1A\/1B light chain 3A isoform X1 [K10435]
* 129490352: LOW QUALITY PROTEIN: microtubule-associated proteins 1A\/1B light chain 3B [K10435]
* JAK1 (129458731): Janus kinase 1 [K11217; EC 2.7.10.2]
* TYK2 (129460409): non-receptor tyrosine-protein kinase TYK2 [K11219; EC 2.7.10.2]
* STAT1 (129488190): signal transducer and activator of transcription 1 [K11220]
* STAT2 (129465186): signal transducer and activator of transcription 2 [K11221]
* PTGS2 (129458621): prostaglandin-endoperoxide synthase 2 [K11987; EC 1.14.99.1]
* PREX1 (129474653): phosphatidylinositol-3,4,5-trisphosphate-dependent Rac exchanger 1 protein [K12365]
* BAK1 (129473785): Bcl-2 homologous antagonist/killer [K14021]
* ZFP36 (129467091): tristetraprolin [K15308]
* EIF2AK2 (129461573): eukaryotic translation initiation factor 2-alpha kinase 2 [K16195; EC 2.7.11.1]
* NFATC2 (129474820): nuclear factor of activated T-cells, cytoplasmic 2 [K17332]
* NFATC3 (129493265): nuclear factor of activated T-cells, cytoplasmic 3 [K17333]
* NFATC4 (129489293): nuclear factor of activated T-cells, cytoplasmic 4 [K17334]
* PDGFB (129467956): platelet-derived growth factor subunit B [K17386]
* E2F1 (129474784): transcription factor E2F1 [K17454]
* ATG14 (129487853): (RefSeq) beclin 1-associated autophagy-related key regulator [K17889]
* RCAN1 (129482963): (RefSeq) calcipressin-1 isoform X1 [K17901]
* FGF2 (129480650): fibroblast growth factor 2 [K18497]
* PIK3CG (129484875): (RefSeq) phosphatidylinositol 4,5-bisphosphate 3-kinase catalytic subunit gamma isoform [K21289; EC 2.7.1.153]
* PIK3R5 (129470640): (RefSeq) phosphoinositide 3-kinase regulatory subunit 5 isoform X1 [K21290]
* PIK3R6 (129470641): (RefSeq) phosphoinositide 3-kinase regulatory subunit 6 isoform X11 [K21290]
* CD200R1L (129471203): cell surface glycoprotein CD200 receptor [K21668]
* CD200R1 (129471231): cell surface glycoprotein CD200 receptor [K21668]

This pathway is Kaposi sarcoma-associated herpesvirus infection - Symphalangus syndactylus (siamang).
KEGG pathway ssyn05167
Class: Human Diseases > Infectious disease: viral
